alpha-Linolenic acid metabolism - Neurospora tetrasperma
KEGG pathway nte00592
Organism: Neurospora tetrasperma (Eukaryotes > Fungi > Ascomycetes > Sordariomycetes)
Projected from a reference pathway through KEGG orthologs, so not all of it need apply to this organism.
Class: Metabolism > Lipid metabolism

[Reactions]
* 3-Oxo-OPC8-CoA => OPC6-CoA. OPC6-CoA + Acetyl-CoA <=> CoA + 3-Oxo-OPC8-CoA (R07891, EC 2.3.1.16). Catalysed by acetyl-CoA acyltransferase 1: NEUTE1DRAFT_68512 (NEUTE1DRAFT68512), NEUTE1DRAFT_77879 (NEUTE1DRAFT77879), NEUTE1DRAFT_87502 (NEUTE1DRAFT87502).
* 3-Oxo-OPC6-CoA => OPC4-CoA. OPC4-CoA + Acetyl-CoA <=> CoA + 3-Oxo-OPC6-CoA (R07895, EC 2.3.1.16). Catalysed by acetyl-CoA acyltransferase 1: NEUTE1DRAFT_68512, NEUTE1DRAFT_77879, NEUTE1DRAFT_87502.
* 3-Oxo-OPC4-CoA => (+)-7-Isojasmonic acid CoA. (+)-7-Isojasmonic acid CoA + Acetyl-CoA <=> CoA + 3-Oxo-OPC4-CoA (R07899, EC 2.3.1.16). Catalysed by acetyl-CoA acyltransferase 1: NEUTE1DRAFT_68512, NEUTE1DRAFT_77879, NEUTE1DRAFT_87502.
* Phosphatidylcholine => (9Z,12Z,15Z)-Octadecatrienoic acid. Phosphatidylcholine + H2O <=> 1-Acyl-sn-glycero-3-phosphocholine + (9Z,12Z,15Z)-Octadecatrienoic acid (R07859, EC 3.1.1.4). Catalysed by TAG lipase / steryl ester hydrolase / phospholipase A2 / LPA acyltransferase: NEUTE1DRAFT_131060 (NEUTE1DRAFT131060); cytosolic phospholipase A2: NEUTE1DRAFT_60205 (NEUTE1DRAFT60205).
